A KEGG organism pathway
Organism: Microvirga terrae (Prokaryotes > Bacteria > Alphaproteobacteria > Microvirga)
The steps and any description are KEGG's general ones. This genome's genes are matched to them by orthology.
Only part of this genome's gene assignments is listed here.

## Reaction sequence 1
(1) L-Methionine => S-Adenosyl-L-methionine. Orthophosphate + Diphosphate + S-Adenosyl-L-methionine <=> ATP + L-Methionine + H2O (R00177, EC 2.5.1.6). Catalysed by S-adenosylmethionine synthetase: metK (HPT29_000910).
(2) S-Adenosyl-L-methionine => S-Adenosyl-L-homocysteine. S-Adenosyl-L-methionine + DNA cytosine <=> S-Adenosyl-L-homocysteine + 5-Methylcytosine in DNA (R04858, EC 2.1.1.37). Catalysed by DNA (cytosine-5)-methyltransferase 1: HPT29_027690.
(3) S-Adenosyl-L-homocysteine => L-Homocysteine. S-Adenosyl-L-homocysteine + H2O <=> Adenosine + L-Homocysteine (R00192, EC 3.13.2.1). Catalysed by adenosylhomocysteinase: ahcY (HPT29_024545).
(4) L-Serine + L-Homocysteine => L-Cystathionine. L-Serine + L-Homocysteine <=> L-Cystathionine + H2O (R01290, EC 4.2.1.22). Catalysed by cystathionine beta-synthase: HPT29_016560.

## Reaction sequence 2 (genes listed for only part of it)
(1) Tetrahydrofolate <=> 5,10-Methylenetetrahydrofolate. 5,10-Methylenetetrahydrofolate + Glycine + H2O <=> Tetrahydrofolate + L-Serine (R00945, EC 2.1.2.1). Catalysed by glycine hydroxymethyltransferase: HPT29_012570.
(2) 5,10-Methylenetetrahydrofolate <=> 5,10-Methenyltetrahydrofolate. 5,10-Methylenetetrahydrofolate + NADP+ <=> 5,10-Methenyltetrahydrofolate + NADPH (R01220, EC 1.5.1.5). Catalysed by methylenetetrahydrofolate dehydrogenase (NADP+) / methenyltetrahydrofolate cyclohydrolase: folD (HPT29_002290).
(3) 5,10-Methenyltetrahydrofolate <=> 10-Formyltetrahydrofolate. 5,10-Methenyltetrahydrofolate + H2O <=> 10-Formyltetrahydrofolate + H+ (R01655, EC 3.5.4.9). Catalysed by methylenetetrahydrofolate dehydrogenase (NADP+) / methenyltetrahydrofolate cyclohydrolase: folD.
(4) 10-Formyltetrahydrofolate <=> Tetrahydrofolate. Reaction R00943.

## Further reactions
  L-Cystathionine => L-Cysteine. L-Cystathionine + H2O <=> L-Cysteine + Ammonia + 2-Oxobutanoate (R01001, EC 4.4.1.1). Catalysed by cystathionine gamma-lyase: HPT29_016565.
  5-Methyltetrahydrofolate <=> Tetrahydrofolate. 5-Methyltetrahydrofolate + L-Homocysteine <=> Tetrahydrofolate + L-Methionine (R00946, EC 2.1.1.13). Catalysed by 5-methyltetrahydrofolate--homocysteine methyltransferase: metH (HPT29_007330).
  Tetrahydrofolate <=> 5,10-Methylenetetrahydrofolate. [Protein]-S8-aminomethyldihydrolipoyllysine + Tetrahydrofolate <=> Dihydrolipoylprotein + 5,10-Methylenetetrahydrofolate + Ammonia (R04125, EC 2.1.2.10). Catalysed by glycine cleavage system T protein (aminomethyltransferase): gcvT (HPT29_019290).
  5,10-Methylenetetrahydrofolate <=> Dihydrofolate. dUMP + 5,10-Methylenetetrahydrofolate <=> Dihydrofolate + dTMP (R02101, EC 2.1.1.45). Catalysed by thymidylate synthase: HPT29_007605.
  Dihydrofolate <=> Tetrahydrofolate. Tetrahydrofolate + NAD+ <=> Dihydrofolate + NADH + H+ (R00936, EC 1.5.1.3). Catalysed by dihydrofolate reductase: HPT29_007620.
  Dihydrofolate <=> Tetrahydrofolate. Tetrahydrofolate + NADP+ <=> Dihydrofolate + NADPH + H+ (R00939, EC 1.5.1.3). Catalysed by dihydrofolate reductase: HPT29_007620.
  5,10-Methylenetetrahydrofolate => 5-Methyltetrahydrofolate. 5-Methyltetrahydrofolate + NAD+ <=> 5,10-Methylenetetrahydrofolate + NADH + H+ (R07168, EC 1.5.1.54). Catalysed by methylenetetrahydrofolate reductase (NADH): metF (HPT29_007325).
  5,10-Methenyltetrahydrofolate => Folinic acid. Folinic acid <=> 5,10-Methenyltetrahydrofolate + H2O (R02300, EC 2.1.2.10). Catalysed by glycine cleavage system T protein (aminomethyltransferase): gcvT.
  Folinic acid => 5,10-Methenyltetrahydrofolate. ATP + Folinic acid + H+ <=> ADP + Orthophosphate + 5,10-Methenyltetrahydrofolate (R02301, EC 6.3.3.2). Catalysed by 5-formyltetrahydrofolate cyclo-ligase: HPT29_021760.
  5,10-Methenyltetrahydrofolate => Tetrahydrofolate. 5'-Phosphoribosylglycinamide + 5,10-Methenyltetrahydrofolate + H2O <=> 5'-Phosphoribosyl-N-formylglycinamide + Tetrahydrofolate (R04326, EC 2.1.2.2). Catalysed by phosphoribosylglycinamide formyltransferase 1: purN (HPT29_015340).
  10-Formyltetrahydrofolate => Tetrahydrofolate. 10-Formyltetrahydrofolate + H2O <=> Formate + Tetrahydrofolate (R00944, EC 3.5.1.10). Catalysed by formyltetrahydrofolate deformylase: purU (HPT29_021640).
  10-Formyltetrahydrofolate <=> Tetrahydrofolate. 10-Formyltetrahydrofolate + 5'-Phosphoribosylglycinamide <=> Tetrahydrofolate + 5'-Phosphoribosyl-N-formylglycinamide (R04325, EC 2.1.2.2). Catalysed by phosphoribosylglycinamide formyltransferase 1: purN.
  10-Formyltetrahydrofolate <=> Tetrahydrofolate. 10-Formyltetrahydrofolate + 1-(5'-Phosphoribosyl)-5-amino-4-imidazolecarboxamide <=> Tetrahydrofolate + 1-(5'-Phosphoribosyl)-5-formamido-4-imidazolecarboxamide (R04560, EC 2.1.2.3). Catalysed by phosphoribosylaminoimidazolecarboxamide formyltransferase / IMP cyclohydrolase: purH (HPT29_001845).
  Folate => Tetrahydrofolate. Tetrahydrofolate + 2 NAD+ <=> Folate + 2 NADH + 2 H+ (R00937, EC 1.5.1.3). Catalysed by dihydrofolate reductase: HPT29_007620.
  Folate => Tetrahydrofolate. Tetrahydrofolate + 2 NADP+ <=> Folate + 2 NADPH + 2 H+ (R00940, EC 1.5.1.3). Catalysed by dihydrofolate reductase: HPT29_007620.
  Folate <=> Dihydrofolate. Dihydrofolate + NAD+ <=> Folate + NADH + H+ (R02235, EC 1.5.1.3). Catalysed by dihydrofolate reductase: HPT29_007620.
  Folate <=> Dihydrofolate. Dihydrofolate + NADP+ <=> Folate + NADPH + H+ (R02236, EC 1.5.1.3). Catalysed by dihydrofolate reductase: HPT29_007620.

## Other genes on the map
  gcvPA (HPT29_019275): aminomethyl-transferring glycine dehydrogenase subunit GcvPA [K00282; EC 1.4.4.2]
  gcvPB (HPT29_019270): aminomethyl-transferring glycine dehydrogenase subunit GcvPB [K00283; EC 1.4.4.2]
  lpdA (HPT29_002370): dihydrolipoyl dehydrogenase [K00382; EC 1.8.1.4]
  lpdA (HPT29_004180): dihydrolipoyl dehydrogenase [K00382; EC 1.8.1.4]
  lpdA (HPT29_012990): dihydrolipoyl dehydrogenase [K00382; EC 1.8.1.4]
  gcvH (HPT29_019285): glycine cleavage system protein GcvH [K02437]

Name of this pathway: One carbon pool by folate - Microvirga terrae
KEGG pathway mtez00670
Class: Metabolism > Metabolism of cofactors and vitamins

## Modules complete in this genome
  Methionine degradation (M00035)
  Cysteine biosynthesis, homocysteine + serine => cysteine (M00338)
  Glycine cleavage system (M00621)
